Fructose and mannose metabolism - Luteimicrobium xylanilyticum
KEGG pathway lxl00051
Organism: Luteimicrobium xylanilyticum (Prokaryotes > Bacteria > Actinomycetota > Luteimicrobium)
Projected from a reference pathway through KEGG orthologs, so not all of it need apply to this organism.
Class: Metabolism > Carbohydrate metabolism

GDP-Man biosynthesis, Fru-6P => GDP-Man (module M01000, complete in this genome):
1) D-Fructose 6-phosphate <=> D-Mannose 6-phosphate. D-Mannose 6-phosphate <=> D-Fructose 6-phosphate (R00772, EC 5.3.1.8). Catalysed by mannose-6-phosphate isomerase: manA (KDY119_00972), KDY119_02906.
2) D-Mannose 6-phosphate <=> D-Mannose 1-phosphate (R01818, EC 5.4.2.8). Catalysed by phosphomannomutase: KDY119_02638, manB (KDY119_01155).
3) D-Mannose 1-phosphate => GDP-mannose. GTP + D-Mannose 1-phosphate <=> Diphosphate + GDP-mannose (R00885, EC 2.7.7.13). Catalysed by mannose-1-phosphate guanylyltransferase: manC (KDY119_01135).

Further reactions:
GDP-mannose => GDP-4-dehydro-6-deoxy-D-mannose. GDP-mannose <=> GDP-4-dehydro-6-deoxy-D-mannose + H2O (R00888, EC 4.2.1.47). Catalysed by GDPmannose 4,6-dehydratase: gmdS (KDY119_02813).
D-Fructose => D-Fructose 6-phosphate. ATP + D-Fructose <=> ADP + D-Fructose 6-phosphate (R00760, EC 2.7.1.4). Catalysed by fructokinase: scrK (KDY119_01074).
D-Fructose 6-phosphate => D-Fructose 1,6-bisphosphate. ATP + D-Fructose 6-phosphate <=> ADP + D-Fructose 1,6-bisphosphate (R00756, EC 2.7.1.11). Catalysed by ATP-dependent phosphofructokinase / diphosphate-dependent phosphofructokinase: KDY119_01717.
D-Fructose 6-phosphate <=> D-Fructose 1,6-bisphosphate. Diphosphate + D-Fructose 6-phosphate <=> Orthophosphate + D-Fructose 1,6-bisphosphate (R00764, EC 2.7.1.90). Catalysed by diphosphate-dependent phosphofructokinase: KDY119_02083; ATP-dependent phosphofructokinase / diphosphate-dependent phosphofructokinase: KDY119_01717.
D-Fructose 1,6-bisphosphate <=> D-Glyceraldehyde 3-phosphate. D-Fructose 1,6-bisphosphate <=> Glycerone phosphate + D-Glyceraldehyde 3-phosphate (R01068, EC 4.1.2.13). Catalysed by fructose-bisphosphate aldolase, class II: KDY119_03242, fbaA (KDY119_02307).
D-Glyceraldehyde 3-phosphate <=> Glycerone phosphate (R01015, EC 5.3.1.1). Catalysed by triosephosphate isomerase (TIM): tpiA (KDY119_01739).
D-Fructose 1-phosphate <=> Glycerone phosphate + D-Glyceraldehyde (R02568, EC 4.1.2.13). Catalysed by fructose-bisphosphate aldolase, class II: KDY119_03242, fbaA.
D-Fructose 1-phosphate => D-Fructose 1,6-bisphosphate. ATP + D-Fructose 1-phosphate <=> ADP + D-Fructose 1,6-bisphosphate (R13203, EC 2.7.1.56). Catalysed by 1-phosphofructokinase: fruK (KDY119_00883).
D-Fructose => D-Fructose 1-phosphate. Protein N(pi)-phospho-L-histidine + D-Fructose <=> Protein histidine + D-Fructose 1-phosphate (R03232, EC 2.7.1.202). Catalysed by fructose PTS system EIIA component: fruB (KDY119_00884); fructose PTS system EIIBC or EIIC component: fruA (KDY119_00885).
1,4-beta-D-Mannan => D-Mannose. 1,4-beta-D-Mannan + (n-1) H2O <=> n D-Mannose (R01332, EC 3.2.1.78). Catalysed by mannan endo-1,4-beta-mannosidase: KDY119_03485, KDY119_03487.
L-Rhamnose <=> L-Rhamnulose (R02437, EC 5.3.1.14). Catalysed by L-rhamnose isomerase / sugar isomerase: rhaA (KDY119_00677).
L-Rhamnulose => L-Rhamnulose 1-phosphate. ATP + L-Rhamnulose <=> ADP + L-Rhamnulose 1-phosphate (R03014, EC 2.7.1.5). Catalysed by rhamnulokinase: rhaB (KDY119_00679).
alpha-D-Glucose <=> D-Fructose (R00878, EC 5.3.1.5). Catalysed by xylose isomerase: xylA (KDY119_03257).
D-Sorbitol => alpha-D-Glucose. D-Sorbitol + Oxygen <=> alpha-D-Glucose + Hydrogen peroxide (R11620, EC 1.1.3.41). Catalysed by alditol oxidase: xyoA (KDY119_00127).
D-Allose 6-phosphate <=> D-Allulose 6-phosphate (R09030, EC 5.3.1.6). Catalysed by ribose 5-phosphate isomerase B: rpiB (KDY119_01294).
L-Fucose => L-Fucono-1,5-lactone. L-Fucose + NAD+ <=> L-Fucono-1,5-lactone + NADH + H+ (R08926, EC 1.1.1.122). Catalysed by D-threo-aldose 1-dehydrogenase: KDY119_00623.
L-Fucono-1,5-lactone => L-Fuconate. L-Fucono-1,5-lactone + H2O <=> L-Fuconate (R10689, EC 3.1.1.120). Catalysed by L-fucono-1,5-lactonase: KDY119_00624.
L-Fuconate => 2-Dehydro-3-deoxy-L-fuconate. L-Fuconate <=> 2-Dehydro-3-deoxy-L-fuconate + H2O (R03688, EC 4.2.1.68). Catalysed by L-fuconate dehydratase: fucD (KDY119_00631).
Mannitol <=> D-Fructose. Mannitol + NAD+ <=> D-Fructose + NADH + H+ (R00868, EC 1.1.1.67). Catalysed by mannitol 2-dehydrogenase: mtlK (KDY119_02344).
D-Mannitol 1-phosphate <=> Mannitol. D-Mannitol 1-phosphate + H2O <=> Mannitol + Orthophosphate (R02167, EC 3.1.3.22). Catalysed by mannitol-1-/sugar-/sorbitol-6-phosphatase: KDY119_03528.

Modules complete in this genome:
GDP-Man biosynthesis, Fru-6P => GDP-Man (M01000)
